Organism: Pantoea conspicua. Proteins placed by automatic annotation (unreviewed entries).

Sub-pathway: pyridoxine 5'-phosphate from D-erythrose 4-phosphate
Step 1 of 5: erythrose-4-phosphate dehydrogenase (EC 1.2.1.72). Genes: epd (HA41_09910, A0A1X1BWN4)
  D-erythrose 4-phosphate + NAD(+) + H2O = 4-phospho-D-erythronate + NADH + 2 H(+) [RHEA:12056]
Step 2 of 5: 4-phosphoerythronate dehydrogenase (EC 1.1.1.290). Genes: pdxB (HA41_04230, A0A1X1C0E0)
  4-phospho-D-erythronate + NAD(+) = (R)-3-hydroxy-2-oxo-4-phosphooxybutanoate + NADH + H(+) [RHEA:18829]
Step 3 of 5: phosphoserine transaminase (EC 2.6.1.52). Genes: serC (HA41_06690, A0A1X1BYS3)
  4-(phosphooxy)-L-threonine + 2-oxoglutarate = (R)-3-hydroxy-2-oxo-4-phosphooxybutanoate + L-glutamate [RHEA:16573]
  O-phospho-L-serine + 2-oxoglutarate = 3-phosphooxypyruvate + L-glutamate [RHEA:14329]
Step 4 of 5: 4-hydroxythreonine-4-phosphate dehydrogenase (EC 1.1.1.262). Genes: pdxA (HA41_01280, A0A1X1C255)
  4-(phosphooxy)-L-threonine + NAD(+) = 3-amino-2-oxopropyl phosphate + CO2 + NADH [RHEA:32275]
Step 5 of 5: pyridoxine 5'-phosphate synthase (EC 2.6.99.2). Genes: pdxJ (HA41_04435, A0A1X1C047)
  3-amino-2-oxopropyl phosphate + 1-deoxy-D-xylulose 5-phosphate = pyridoxine 5'-phosphate + phosphate + 2 H2O + H(+) [RHEA:15265]

Pathway: pyridoxine 5'-phosphate biosynthesis (cofactor biosynthesis) in Pantoea conspicua.
